MapMan bin: RNA biosynthesis > DNA-dependent RNA polymerase (Pol) complexes > Pol III catalytic components
Species: Capsicum annuum
Database: MapMan bin assignment (PLAZA 5.0)
Identifier: 15.1.3
Parent bin: RNA biosynthesis > DNA-dependent RNA polymerase (Pol) complexes
Child terms with annotated genes: RNA biosynthesis > DNA-dependent RNA polymerase (Pol) complexes > Pol III catalytic components > subunit 1 (1); RNA biosynthesis > DNA-dependent RNA polymerase (Pol) complexes > Pol III catalytic components > subunit 2 (1)

RNA biosynthesis > DNA-dependent RNA polymerase (Pol) complexes > Pol III catalytic components > subunit 1 (1):
CAN.G1190.18

RNA biosynthesis > DNA-dependent RNA polymerase (Pol) complexes > Pol III catalytic components > subunit 2 (1):
- CAN.G960.4
